Organism: Corynebacterium pelargi. Proteins placed by automatic annotation (unreviewed entries).

Sub-pathway: D-ribose 5-phosphate from beta-D-ribopyranose
Step 2 of 2: ribokinase (EC 2.7.1.15). Genes: rbsK (CPELA_08510, A0A410WAH7)
  D-ribose + ATP = D-ribose 5-phosphate + ADP + H(+) [RHEA:13697]

Pathway: D-ribose degradation (carbohydrate metabolism) in Corynebacterium pelargi.
